MapMan bin: Vesicle trafficking > exocytic trafficking > exocytosis regulation > Exocyst-associated SCD complex > component SCD1
Species: Medicago truncatula
Database: MapMan bin assignment (PLAZA 5.0)
Identifier: 22.5.2.1.1
Parent bin: Vesicle trafficking > exocytic trafficking > exocytosis regulation > Exocyst-associated SCD complex

Genes assigned to this bin (1):
- Medtr8g104010
